Organism: Setaria viridis
Source: MapMan bin assignment (PLAZA 5.0)

Genes assigned to this bin (1):
- LOC117847842 (sodium/hydrogen exchanger 8)

MapMan bin: Solute transport > carrier-mediated transport > CPA superfamily > CPA-1 family > proton:lithium/sodium cation antiporter (SOS1)
Identifier: 24.2.8.1.2
Parent bin: Solute transport > carrier-mediated transport > CPA superfamily > CPA-1 family
